Nitrate reduction (assimilation) in Mycobacterium lehmannii

Class: Nitrogen metabolism. Proteins placed by automatic annotation (unreviewed entries).

Member: assimilatory sulfite reductase (ferredoxin) (EC 1.8.7.1). Genes: AU192_00430 (A0A117JHI6)
  hydrogen sulfide + 6 oxidized [2Fe-2S]-[ferredoxin] + 3 H2O = sulfite + 6 reduced [2Fe-2S]-[ferredoxin] + 7 H(+) [RHEA:23132]
